L-kynurenine degradation in Exobacillus caeni

Class: Amino-acid degradation. Proteins placed by automatic annotation (unreviewed entries).

Sub-pathway: L-alanine and anthranilate from L-kynurenine
Step 1 of 1: kynureninase (EC 3.7.1.3). Genes: kynU (FCL54_00965, A0A5R9FDF8)
  L-kynurenine + H2O = anthranilate + L-alanine + H(+) [RHEA:16813]
  3-hydroxy-L-kynurenine + H2O = 3-hydroxyanthranilate + L-alanine + H(+) [RHEA:25143]
